Protein modification > lipidation > Cys-linked prenylation > type-I protein prenyltransferase heterodimer > subunit alpha
Glycine max, MapMan bin assignment (MapMan store resource 533)

Identifier: 18.3.2.1.1
Parent bin: Protein modification > lipidation > Cys-linked prenylation > type-I protein prenyltransferase heterodimer

Genes assigned to this bin (2):
- LOC100811502 (protein farnesyltransferase/geranylgeranyltransferase type-1 subunit alpha-like)
- LOC100790130 (protein farnesyltransferase/geranylgeranyltransferase type-1 subunit alpha-like)
